XMP biosynthesis via de novo pathway in Arthrobacter psychrolactophilus

Class: Purine metabolism. Proteins placed by automatic annotation (unreviewed entries).

Sub-pathway: XMP from IMP
Step 1 of 1: IMP dehydrogenase (EC 1.1.1.205). Genes: guaB (CVS30_13570, A0A2V5IMH5)
  IMP + NAD(+) + H2O = XMP + NADH + H(+) [RHEA:11708]
